Protoporphyrin-IX biosynthesis in Elysia chlorotica

Class: Porphyrin-containing compound metabolism. Proteins placed by automatic annotation (unreviewed entries).

Sub-pathway: 5-aminolevulinate from glycine
Step 1 of 1: 5-aminolevulinate synthase (EC 2.3.1.37). Genes: EGW08_021880 (A0A3S1AWU5)
  succinyl-CoA + glycine + H(+) = 5-aminolevulinate + CO2 + CoA [RHEA:12921]

Sub-pathway: coproporphyrinogen-III from 5-aminolevulinate
Step 4 of 4: uroporphyrinogen decarboxylase (EC 4.1.1.37). Genes: UroD (D5KBR1), uroD (D7P7V5)
  uroporphyrinogen III + 4 H(+) = coproporphyrinogen III + 4 CO2 [RHEA:19865]
Step 4 of 4: uroporphyrinogen decarboxylase (EC 4.1.1.37). Genes: EGW08_019345 (A0A3S0ZQF6)
  uroporphyrinogen III + 4 H(+) = coproporphyrinogen III + 4 CO2 [RHEA:19865]
  uroporphyrinogen I + 4 H(+) = coproporphyrinogen I + 4 CO2 [RHEA:31239]

Sub-pathway: protoporphyrin-IX from protoporphyrinogen-IX
Step 1 of 1: protoporphyrinogen oxidase (EC 1.3.3.4). Genes: EGW08_002261 (A0A3S1AET8)
  protoporphyrinogen IX + 3 O2 = protoporphyrin IX + 3 H2O2 [RHEA:25576]

Not placed at a step:
Other members. Genes: EGW08_019092 (A0A3S1B0I6), EGW08_023288 (A0A433SJ86), EGW08_016464 (A0A433T2I1), EGW08_016465 (A0A433T2I8), EGW08_000230 (A0A433UDQ2)
